Organism: Aureobasidium melanogenum CBS 110374. Proteins placed by automatic annotation (unreviewed entries).

Other members. Genes: M437DRAFT_59425 (A0A074VH59), M437DRAFT_38898 (A0A074W1F0), M437DRAFT_36781 (A0A074WDL4), M437DRAFT_74402 (A0A074WMX8), M437DRAFT_63718 (A0A074WRL2)

Pathway: cellulose degradation (glycan metabolism) in Aureobasidium melanogenum CBS 110374.
